A KEGG organism pathway
Organism: Cavia porcellus (domestic guinea pig) (Eukaryotes > Animals > Mammals > Rodents)
Derived from the reference map by orthology, which does not show that the pathway is active here.

## Interactions and regulation (reference wiring, genes placed by orthology)
  Key: -> activation, -| inhibition, => induced expression, =| repressed expression, --- binding, -+- dissociation, ..> indirect effect, -/- lost interaction, ... state change.
  Egf group (Egf, Pdgfb, Pdgfd, Pdgfc) -> Egfr/Pdgfra/Pdgfrb
  Egfr/Pdgfra/Pdgfrb -> Grb2; Pik3cd group (Pik3cd, Pik3cb, Pik3ca, Pik3r1, Pik3r2, Pik3r3)
  Grb2 -> Sos1/Sos2
  Sos1/Sos2 -> Hras/Kras/Nras
  Hras/Kras/Nras -> Raf1; Ralgds
  Hras/Kras/Nras -> Pld2/Pld1; Plcg1 (indirect effect)
  Raf1 -> Pld2/Pld1; Chka/Chkb (indirect effect)
  Raf1 -> Map2k1/Map2k2 (phosphorylation)
  Map2k1/Map2k2 -> Mapk1/Mapk3 (phosphorylation)
  Mapk1/Mapk3 -| Pcyt1a/Pcyt1b (phosphorylation)
  Mapk1/Mapk3 => Pla2g4a group (Pla2g4a, Pla2g4e, Pla2g4d, Pla2g4f)
  Ralgds -> Mapk9/Mapk10/Mapk8
  Ralgds -> Pld2/Pld1; Chka/Chkb (indirect effect)
  Mapk9/Mapk10/Mapk8 -| Pcyt1a/Pcyt1b (phosphorylation)
  Mapk9/Mapk10/Mapk8 => Pla2g4a group
  Pik3cd group -> Phosphatidylinositol-3,4,5-trisphosphate
  Pik3cd group -> Chka/Chkb; Pld2/Pld1 (indirect effect)
  Phosphatidylinositol-3,4,5-trisphosphate -> Pdpk1
  Pdpk1 -> Akt1/Akt2/Akt3
  Akt1/Akt2/Akt3 -| Tsc1/Tsc2 (phosphorylation)
  Rheb -> Mtor
  Mtor -> Rps6kb2/Rps6kb1 (phosphorylation)
  Mtor -| Eif4ebp1 (phosphorylation)
  Sp1 -> Slc5a7 group (Slc5a7, Slc44a1, Slc44a2, Slc44a4, Slc44a5, Slc44a3, Slc22a2, Slc22a3, Slc22a5, Slc22a4, 100736189 [SLC22A1]) (indirect effect)
  Hif1a -> Chka/Chkb (indirect effect)
  Phosphatidate -> Raf1; Mtor; Pip5k1a/Pip5k1c/Pip5k1b; Rac1/Rac2/Rac3
  Rac1/Rac2/Rac3 -> Wasf1/Wasf2/Wasf3 (indirect effect)
  Pip5k1a/Pip5k1c/Pip5k1b -> Was (indirect effect)
  Jun/Fos -> Chka/Chkb (indirect effect)
  Sp1 -> Pld2/Pld1 (indirect effect)
  Sp1 -> Pcyt1a/Pcyt1b (indirect effect)
  Diacylglycerol -> Prkca/Prkcb/Prkcg

## Genes
  Pip5k1a (100715277): phosphatidylinositol 4-phosphate 5-kinase type-1 alpha isoform X2 [K00889; EC 2.7.1.68]
  Pip5k1c (100717867): phosphatidylinositol 4-phosphate 5-kinase type-1 gamma isoform X1 [K00889; EC 2.7.1.68]
  Pip5k1b (100728992): phosphatidylinositol 4-phosphate 5-kinase type-1 beta [K00889; EC 2.7.1.68]
  Dgkk (100713423): diacylglycerol kinase kappa [K00901; EC 2.7.1.107]
  Dgkb (100719783): LOW QUALITY PROTEIN: diacylglycerol kinase beta [K00901; EC 2.7.1.107]
  Dgka (100721358): diacylglycerol kinase alpha isoform X1 [K00901; EC 2.7.1.107]
  Dgki (100722467): LOW QUALITY PROTEIN: diacylglycerol kinase iota [K00901; EC 2.7.1.107]
  Dgkg (100728276): diacylglycerol kinase gamma isoform X1 [K00901; EC 2.7.1.107]
  Dgkq (100731359): diacylglycerol kinase theta isoform X1 [K00901; EC 2.7.1.107]
  Dgkd (100731863): diacylglycerol kinase delta isoform X3 [K00901; EC 2.7.1.107]
  Dgke (100733591): diacylglycerol kinase epsilon [K00901; EC 2.7.1.107]
  Dgkz (100735439): diacylglycerol kinase zeta isoform X6 [K00901; EC 2.7.1.107]
  Dgkh (100736151): diacylglycerol kinase eta isoform X1 [K00901; EC 2.7.1.107]
  Pik3cd (100720622): phosphatidylinositol 4,5-bisphosphate 3-kinase catalytic subunit delta isoform isoform X1 [K00922; EC 2.7.1.153]
  Pik3cb (100727986): phosphatidylinositol 4,5-bisphosphate 3-kinase catalytic subunit beta isoform [K00922; EC 2.7.1.153]
  Pik3ca (100735084): LOW QUALITY PROTEIN: phosphatidylinositol 4,5-bisphosphate 3-kinase catalytic subunit alpha isoform [K00922; EC 2.7.1.153]
  Pcyt1a (100715350): choline-phosphate cytidylyltransferase A [K00968; EC 2.7.7.15]
  Pcyt1b (100717352): choline-phosphate cytidylyltransferase B isoform X1 [K00968; EC 2.7.7.15]
  Chpt1 (100718704): cholinephosphotransferase 1 [K00994; EC 2.7.8.2]
  Plpp1 (100135603): phospholipid phosphatase 1 [K01080; EC 3.1.3.4, 3.1.3.113, 3.1.3.114, 3.1.3.115]
  Plpp3 (100713443): phospholipid phosphatase 3 [K01080; EC 3.1.3.4, 3.1.3.113, 3.1.3.114, 3.1.3.115]
  Plpp2 (100734582): phospholipid phosphatase 2 [K01080; EC 3.1.3.4, 3.1.3.113, 3.1.3.114, 3.1.3.115]
  Pld2 (100721224): phospholipase D2 isoform X1 [K01115; EC 3.1.4.4]
  Pld1 (100734216): LOW QUALITY PROTEIN: phospholipase D1 [K01115; EC 3.1.4.4]
  Plcg1 (100716986): 1-phosphatidylinositol 4,5-bisphosphate phosphodiesterase gamma-1 [K01116; EC 3.1.4.11]
  Pik3r1 (100730242): LOW QUALITY PROTEIN: phosphatidylinositol 3-kinase regulatory subunit alpha [K02649]
  Pik3r2 (100734044): phosphatidylinositol 3-kinase regulatory subunit beta [K02649]
  Pik3r3 (100734206): phosphatidylinositol 3-kinase regulatory subunit gamma isoform X1 [K02649]
  Prkca (100713627): protein kinase C alpha type [K02677; EC 2.7.11.13]
  Hras (100735038): GTPase HRas isoform X1 [K02833]
  Sos1 (100721165): LOW QUALITY PROTEIN: son of sevenless homolog 1 [K03099]
  Sos2 (100726398): son of sevenless homolog 2 [K03099]
  Egf (100714471): pro-epidermal growth factor isoform X1 [K04357]
  Egfr (100725363): epidermal growth factor receptor [K04361; EC 2.7.10.1]
  Pdgfra (100726209): platelet-derived growth factor receptor alpha [K04363; EC 2.7.10.1]
  Grb2 (100715453): growth factor receptor-bound protein 2 [K04364]
  Raf1 (100720110): RAF proto-oncogene serine/threonine-protein kinase isoform X2 [K04366; EC 2.7.11.1]
  Map2k1 (100712888): dual specificity mitogen-activated protein kinase kinase 1 isoform X2 [K04368; EC 2.7.12.2]
  Map2k2 (100728923): dual specificity mitogen-activated protein kinase kinase 2 [K04369; EC 2.7.12.2]
  Mapk1 (100715180): mitogen-activated protein kinase 1 [K04371; EC 2.7.11.24]
  Mapk3 (100725692): mitogen-activated protein kinase 3 [K04371; EC 2.7.11.24]
  Fos (100713572): proto-oncogene c-Fos [K04379]
  Rac1 (100727219): ras-related C3 botulinum toxin substrate 1 isoform X2 [K04392]
  Mapk9 (100714249): mitogen-activated protein kinase 9 isoform X2 [K04440; EC 2.7.11.24]
  Mapk10 (100718766): mitogen-activated protein kinase 10 [K04440; EC 2.7.11.24]
  Mapk8 (100722333): mitogen-activated protein kinase 8 isoform X2 [K04440; EC 2.7.11.24]
  Jun (100728775): LOW QUALITY PROTEIN: transcription factor AP-1 [K04448]
  Akt1 (100714724): RAC-alpha serine/threonine-protein kinase [K04456; EC 2.7.11.1]
  Akt2 (100719925): RAC-beta serine/threonine-protein kinase [K04456; EC 2.7.11.1]
  Akt3 (100724315): LOW QUALITY PROTEIN: RAC-gamma serine/threonine-protein kinase [K04456; EC 2.7.11.1]
  Sp1 (100726500): transcription factor Sp1 isoform X2 [K04684]
  Rps6kb2 (100722430): ribosomal protein S6 kinase beta-2 isoform X1 [K04688; EC 2.7.11.1]
  Rps6kb1 (100727216): LOW QUALITY PROTEIN: ribosomal protein S6 kinase beta-1 [K04688; EC 2.7.11.1]
  Pdgfrb (100726506): platelet-derived growth factor receptor beta isoform X2 [K05089; EC 2.7.10.1]
  Pdgfd (100713757): platelet-derived growth factor D isoform X1 [K05450]
  Pdgfc (100722571): platelet-derived growth factor C [K05450]
  Was (100730969): LOW QUALITY PROTEIN: wiskott-Aldrich syndrome protein [K05747]
  Wasf2 (100723274): wiskott-Aldrich syndrome protein family member 2 [K05748]
  Wasf1 (100716147): wiskott-Aldrich syndrome protein family member 1 isoform X1 [K05753]
  Wasf3 (100718803): wiskott-Aldrich syndrome protein family member 3 isoform X1 [K06083]
  Lypla1 (100715673): acyl-protein thioesterase 1 [K06128; EC 3.1.1.5]
  100716379: acyl-protein thioesterase 1-like isoform X1 [K06128; EC 3.1.1.5]
  100723147: acyl-protein thioesterase 1-like [K06128; EC 3.1.1.5]
  Pdpk1 (100735138): 3-phosphoinositide-dependent protein kinase 1 [K06276; EC 2.7.11.1]
  Slc44a1 (100721612): choline transporter-like protein 1 [K06515]
  Mtor (100724938): serine/threonine-protein kinase mTOR [K07203; EC 2.7.11.1]
  Eif4ebp1 (100733182): eukaryotic translation initiation factor 4E-binding protein 1 [K07205]
  Tsc1 (100732297): hamartin [K07206]
  Tsc2 (100731690): tuberin isoform X1 [K07207]
  Rheb (100734252): GTP-binding protein Rheb [K07208]
  Kras (100716262): GTPase KRas isoform X3 [K07827]
  Nras (100135584): GTPase NRas [K07828]
  Rac2 (100731468): ras-related C3 botulinum toxin substrate 2 isoform X1 [K07860]
  Rac3 (100736181): ras-related C3 botulinum toxin substrate 3 isoform X1 [K07861]
  100736189: solute carrier family 22 member 1 isoform X2 [K08198]
  Slc22a2 (100725634): solute carrier family 22 member 2 [K08199]
  Slc22a3 (106026902): solute carrier family 22 member 3 [K08200]
  Slc22a5 (100719297): solute carrier family 22 member 5 isoform X1 [K08202]
  Slc22a4 (100733663): solute carrier family 22 member 4 [K08202]
  Hif1a (100713113): hypoxia-inducible factor 1-alpha isoform X2 [K08268]
  Ralgds (100722725): ral guanine nucleotide dissociation stimulator isoform X2 [K08732]
  Chka (100713089): choline kinase alpha [K14156; EC 2.7.1.32, 2.7.1.82]
  Chkb (100717693): choline/ethanolamine kinase isoform X2 [K14156; EC 2.7.1.32, 2.7.1.82]
  Slc5a7 (100733609): high affinity choline transporter 1 [K14387]
  Slc44a3 (100719379): choline transporter-like protein 3 isoform X1 [K15282]
  Slc44a2 (100135617): choline transporter-like protein 2 [K15377]
  Slc44a4 (100716934): choline transporter-like protein 4 isoform X2 [K15377]
  Slc44a5 (100716959): choline transporter-like protein 5 [K15377]
  Pla2g4a (100715719): cytosolic phospholipase A2 isoform X1 [K16342; EC 3.1.1.4]
  Pla2g4e (100721732): cytosolic phospholipase A2 epsilon [K16342; EC 3.1.1.4]
  Pla2g4d (100734841): cytosolic phospholipase A2 delta [K16342; EC 3.1.1.4]
  Pla2g4f (100735123): cytosolic phospholipase A2 zeta [K16342; EC 3.1.1.4]
  Pdgfb (100731469): platelet-derived growth factor subunit B isoform X4 [K17386]
  Gpcpd1 (100713039): glycerophosphocholine phosphodiesterase GPCPD1 isoform X2 [K18695; EC 3.1.4.2]
  Prkcb (100717697): protein kinase C beta type [K19662; EC 2.7.11.13]
  Prkcg (100733947): protein kinase C gamma type isoform X2 [K19663; EC 2.7.11.13]

This pathway is Choline metabolism in cancer - Cavia porcellus (domestic guinea pig).
KEGG pathway cpoc05231
Class: Human Diseases > Cancer: overview
